A KEGG organism pathway
Organism: Candidatus Methylopumilus turicensis (Prokaryotes > Bacteria > Betaproteobacteria > Methylopumilus)
Projected from a reference pathway through KEGG orthologs, so not all of it need apply to this organism.

Reaction sequence 1
(1) L-Glutamate => L-Glutamyl 5-phosphate. ATP + L-Glutamate <=> ADP + L-Glutamyl 5-phosphate (R00239, EC 2.7.2.11). Catalysed by glutamate 5-kinase: proB (BN1209_1488).
(2) L-Glutamyl 5-phosphate => L-Glutamate 5-semialdehyde. L-Glutamate 5-semialdehyde + Orthophosphate + NADP+ <=> L-Glutamyl 5-phosphate + NADPH + H+ (R03313, EC 1.2.1.41). Catalysed by glutamate-5-semialdehyde dehydrogenase: proA (BN1209_0398).
(3) L-Glutamate 5-semialdehyde <=> (S)-1-Pyrroline-5-carboxylate. L-Glutamate 5-semialdehyde <=> (S)-1-Pyrroline-5-carboxylate + H2O (R03314). Non-enzymatic.
(4) (S)-1-Pyrroline-5-carboxylate <=> L-Proline. L-Proline + NADP+ <=> (S)-1-Pyrroline-5-carboxylate + NADPH + H+ (R01251, EC 1.5.1.2). Catalysed by pyrroline-5-carboxylate reductase: proC (BN1209_0468).

Reaction sequence 2 (genes listed for only part of it)
(1) L-Arginine => Agmatine. L-Arginine <=> Agmatine + CO2 (R00566, EC 4.1.1.19). Catalysed by arginine decarboxylase: BN1209_0578.
(2) Agmatine => Putrescine. Reaction R01157. No gene is listed for this step.
(3) New starting compound: S-Adenosyl-L-methionine => S-Adenosylmethioninamine. Reaction R00178. No gene is listed for this step.
(4) S-Adenosylmethioninamine + Putrescine => Spermidine. S-Adenosylmethioninamine + Putrescine <=> 5'-Methylthioadenosine + Spermidine (R01920, EC 2.5.1.16). Catalysed by spermidine synthase: BN1209_1030.

Further reactions
  (S)-1-Pyrroline-5-carboxylate <=> L-Proline. L-Proline + NAD+ <=> (S)-1-Pyrroline-5-carboxylate + NADH + H+ (R01248, EC 1.5.1.2). Catalysed by pyrroline-5-carboxylate reductase: proC.
  L-1-Pyrroline-3-hydroxy-5-carboxylate => Hydroxyproline. Hydroxyproline + NAD+ <=> L-1-Pyrroline-3-hydroxy-5-carboxylate + NADH + H+ (R03291, EC 1.5.1.2). Catalysed by pyrroline-5-carboxylate reductase: proC.
  L-1-Pyrroline-3-hydroxy-5-carboxylate => Hydroxyproline. Hydroxyproline + NADP+ <=> L-1-Pyrroline-3-hydroxy-5-carboxylate + NADPH + H+ (R03293, EC 1.5.1.2). Catalysed by pyrroline-5-carboxylate reductase: proC.
  L-erythro-4-Hydroxyglutamate => (4R)-4-Hydroxy-2-oxoglutarate. L-erythro-4-Hydroxyglutamate + 2-Oxoglutarate <=> (4R)-4-Hydroxy-2-oxoglutarate + L-Glutamate (R05052, EC 2.6.1.1). Catalysed by aspartate aminotransferase: aspC (BN1209_0925).
  Peptide => L-Proline. Peptide + H2O <=> L-Proline + Peptide (R00135, EC 3.4.11.5). Catalysed by proline iminopeptidase: pip (BN1209_1577).

The pathway described above: Arginine and proline metabolism - Candidatus Methylopumilus turicensis
KEGG pathway mbac00330
Class: Metabolism > Amino acid metabolism

Modules complete in this genome
  Proline biosynthesis, glutamate => proline (M00015)
